AGORA2 Fusobacterium perfoetens ATCC 29250, a genome-scale metabolic model of Fusobacterium perfoetens ATCC 29250: subsystems with one or two reactions

- 3-hydroxypropanoyl-CoA(4-) ⇌ H2O + acryloyl-CoA(4-) in the cytosol. 3-Hydroxypropionyl-CoA hydro-lyase, encoded by T364_RS0109850.
Subsystem: Carbon fixation pathways in prokaryotes

- 2 Acetyl-CoA ⇌ Acetoacetyl-CoA + CoA in the cytosol. Acetyl Coenzyme A C-Acetyltransferase (EC 2.3.1.9), encoded by T364_RS0105675 or T364_RS0105675.
- H2O + L-tryptophan → Indole + Ammonium + Pyruvate in the cytosol. Tryptophanase (L-tryptophan) irreversible, no gene assigned.
Subsystem: Tryptophan metabolism

- N(2)-acetyl-L-ornithine + H2O ⇌ Acetate + Ornithine in the cytosol. Acetylornithine deacetylase, reversible (EC 3.5.1.14, 3.5.1.16), encoded by T364_RS0102020.
- L-Glutamate 5-semialdehyde → 1-Pyrroline-5-carboxylate + H2O + H+ in the cytosol. L-Glutamate 5-Semialdehyde Dehydratase (Spontaneous), no gene assigned.
Subsystem: Urea cycle

- Benzamide + H2O → benzoate + Ammonium in the cytosol. Acylamide aminohydrolase (EC 3.5.1.4), encoded by T364_RS0109120.
Subsystem: Aminobenzoate degradation

- Benzamide [extracellular space] ⇌ Benzamide [periplasm]. Benzamide diffusion extracellular to periplasm, no gene assigned.
Subsystem: Transport, extracellular

- 3 Oxidized ferredoxin + 3 H2O + Hydrogen sulfide ⇌ 3 Reduced ferredoxin + 2 H+ + Sulfite in the cytosol. Sulfite reductase (ferredoxin) (EC 1.8.7.1), encoded by T364_RS0102090.
- H+ + NADPH + Oxidized thioredoxin ⇌ NADP+ + Reduced thioredoxin in the cytosol. Thioredoxin reductase (EC 1.8.1.9), encoded by T364_RS0101695 or T364_RS0102475.
Subsystem: Sulfur metabolism

- dTTP + D-Glucose 1-phosphate + H+ → dTDP-glucose(2-) + Diphosphate in the cytosol. Glucose-1-Phosphate Thymidylyltransferase (EC 2.7.7.24), encoded by rfbA.
- dTDP-glucose(2-) → dTDP-4-dehydro-6-deoxy-alpha-D-glucose(2-) + H2O in the cytosol. DTDPglucose 4, 6-Dehydratase (EC 4.2.1.46), encoded by rfbB or T364_RS0101600.
Subsystem: Nucleotide sugar metabolism

- L-Glutamyl-tRNA(Glu) + H+ + NADPH → L-Glutamate 1-semialdehyde + NADP+ + tRNA (Glu) in the cytosol. glutamyl-tRNA reductase (EC 1.2.1.70), encoded by hemA.
- ATP + L-glutamate + tRNA (Glu) → AMP + L-Glutamyl-tRNA(Glu) + Diphosphate in the cytosol. Glutamyl-tRNA synthetase (EC 6.1.1.17), encoded by gltX.
Subsystem: tRNA Charging

- GTP + H2O → 7,8-dihydroneopterin 3-triphosphate(4-) + Formate + H+ in the cytosol. GTP Cyclohydrolase I (EC 3.5.4.16), encoded by folE.
Subsystem: Tetrahydrobiopterin metabolism

- CO2 + H2O ⇌ H+ + Bicarbonate in the cytosol. Carboxylic Acid Dissociation (EC 4.2.1.1), no gene assigned.
Subsystem: Miscellaneous

- myo-inositol + NAD+ → 2-Inosose + H+ + NADH in the cytosol. inositol 2 dehydrogenase (EC 1.1.1.18), encoded by T364_RS0106825.
Subsystem: Inositol phosphate metabolism

- Isopentenyl diphosphate ⇌ Dimethylallyl diphosphate in the cytosol. Isopentenyl-Diphosphate D-Isomerase (EC 5.3.3.2), no gene assigned.
Subsystem: Squalene and cholesterol synthesis

- H+ + Oxaloacetate → CO2 + Pyruvate in the cytosol. Oxaloacetate Decarboxylase (EC 1.1.1.38, 1.1.1.40, 4.1.1.-, 4.1.1.3), encoded by T364_RS10295 or T364_RS0109655.
- ATP + D-glycerate → 3-Phospho-D-glycerate + ADP + H+ in the cytosol. ATP:(R)-Glycerate 3-Phosphotransferase Ec:2.7.1.31, encoded by T364_RS0106075.
Subsystem: Unassigned

- H2O + Diphosphate → H+ + 2 phosphate in the cytosol. Inorganic Diphosphatase (EC 3.6.1.1), encoded by T364_RS0107135.
Subsystem: Oxidative phosphorylation

- H2O + Raffinose → D-Fructose + Melibiose in the cytosol. raffinose hydrolyzing enzyme (EC 3.2.1.26), encoded by T364_RS10720.
Subsystem: Plant polysaccharide degradation

- ATP + Lipoate ⇌ lipoyl-AMP(1-) + Diphosphate in the cytosol. RE1944 (EC 2.3.1.65), encoded by lplA.
Subsystem: Lipoate metabolism

- ATP + H2O + Selenide → AMP + phosphate + Selenophosphate in the cytosol. Selenophosphate Synthase (EC 2.7.9.3), encoded by selD.
Subsystem: Selenoamino acid metabolism

- Naphthyl-2-methyl-succinic acid + Succinyl-CoA ⇌ Naphthyl-2-methyl-succinyl-CoA + Succinate in the cytosol. Acetyl-CoA:acetoacetyl-CoA transferase, alpha subunit (EC 2.8.3.8) (EC 2.8.3.-), encoded by unknown gene and (T364_RS0109855 or T364_RS0109605).
Subsystem: Naphthalene degradation

- 2 H+ + 2 superoxide → Hydrogen peroxide + O2 in the cytosol. Superoxide Dismutase (EC 1.15.1.1), encoded by T364_RS0105260.
- Hydrogen peroxide + Reduced thioredoxin → 2 H2O + Oxidized thioredoxin in the cytosol. hydrogen peroxide reductase (thioredoxin) (EC 1.11.1.7), encoded by trxA.
Subsystem: ROS detoxification

- H2O + Peptide-L-methionine + Oxidized thioredoxin ⇌ Peptide-L-methionine (R)-S-oxide + Reduced thioredoxin in the cytosol. Peptide-methionine thioredoxin-disulfide S-oxidoreductase, encoded by msrAB.
Subsystem: Others

- 2-Oxoglutarate + L-tyrosine ⇌ 3-(4-hydroxyphenyl)pyruvate + L-glutamate in the cytosol. Tyrosine Transaminase (EC 2.6.1.1, 2.6.1.5, 2.6.1.57, 2.6.1.9), encoded by (T364_RS0103250 or T364_RS10790 or T364_RS0102700 or T364_RS0104305 or T364_RS0108545) or T364_RS0104305.
Subsystem: Tyrosine metabolism